GARIN5B
Organism: Homo sapiens
Evidence: text mining, prediction, high-throughput screens or automatic expansion of pathway diagrams; not curated as such by hand
Identifier: Q8N5Q1
Protein name: Golgi-associated RAB2 interactor protein 5B

Text-mined or predicted regulation:
- Transcription factors without a cited paper, each regulates transcription of GARIN5B: E2F1, EGR1 [PAZAR, DoRothEA confidence D]; STAT1 [HOCOMOCO, PAZAR, DoRothEA confidence C]

Intercellular roles and location: intracellular